Pathway: Cell cycle - Caulobacter - Brucella pseudogrignonensis
KEGG pathway ops04112
Organism: Brucella pseudogrignonensis (Prokaryotes > Bacteria > Alphaproteobacteria > Brucella)
Projected from a reference pathway through KEGG orthologs, so not all of it need apply to this organism.
Class: Cellular Processes > Cell growth and death

Cell cycle progression of Caulobacter crescentus is implemented by an elaborate transcriptional regulatory network. During the life cycle, Caulobacter divides asymmetrically producing two distinct cell types with specialized development programs. The sessile stalked cell immediately initiates a new round of division cycle, whereas the motile swarmer cell remains in the G1 phase for a defined interval before differentiating into the stalked cell and entering into the S phase. The division process is centered around three master regulator proteins, DnaA, GcrA, and CtrA. DnaA and GcrA together drive the synthesis of proteins needed to complete DNA replication. CtrA controls the transcription of a diverse group of genes, which are required for essential morphological, metabolic, and cell cycle events.

[Interactions and regulation (reference wiring, genes placed by orthology)]
- A8A54_02710 [pleC] activates A8A54_13030 [pleD] by phosphorylation.
- A8A54_02710 [pleC] inhibits A8A54_13025 [divK] by dephosphorylation.
- A8A54_02710 [pleC] binds A8A54_02530 [divJ].
- A8A54_13025 [divK] inhibits A8A54_04800 [cckA].
- A8A54_04800 [cckA] activates A8A54_07520 [chpT] by phosphorylation.
- A8A54_07520 [chpT] activates A8A54_07525 [ctrA] by phosphorylation.
- A8A54_07520 [chpT] inhibits A8A54_11335 [cpdR] by phosphorylation.
- A8A54_07525 [ctrA] induces expression of A8A54_13025 [divK], A8A54_06665 [ftsQ], A8A54_06655 [ftsZ], A8A54_06660 [ftsA], A8A54_06690 [ftsW], A8A54_06685 [murG], A8A54_02290 [ccrM] and A8A54_13030 [pleD].
- A8A54_02530 [divJ] activates A8A54_13025 [divK] and A8A54_13030 [pleD] by phosphorylation.
- A8A54_18195 [dnaA] induces expression of A8A54_02055 [dnaB].
- A8A54_05150 [lon] inhibits A8A54_02290 [ccrM].
- The complex of A8A54_05160 [clpP] + A8A54_05155 [clpX] inhibits A8A54_07525 [ctrA].
- The complex of A8A54_05160 [clpP] + A8A54_05155 [clpX] inhibits A8A54_11335 [cpdR].

[Genes]
- A8A54_05150: endopeptidase La [K01338; EC 3.4.21.53]
- A8A54_05160: ATP-dependent Clp endopeptidase, proteolytic subunit ClpP [K01358; EC 3.4.21.92]
- A8A54_18195: chromosomal replication initiation protein DnaA [K02313]
- A8A54_02055: replicative DNA helicase [K02314; EC 5.6.2.3]
- A8A54_13030: PleD family two-component system response regulator [K02488; EC 2.7.7.65]
- A8A54_06685: undecaprenyldiphospho-muramoylpentapeptide beta-N-acetylglucosaminyltransferase [K02563; EC 2.4.1.227]
- A8A54_06655: cell division protein FtsZ [K03531]
- A8A54_05155: ATP-dependent protease ATP-binding subunit ClpX [K03544]
- A8A54_06690: cell division protein FtsW [K03588; EC 2.4.99.28]
- A8A54_06665: cell division protein FtsQ [K03589]
- A8A54_06660: cell division protein FtsA [K03590]
- A8A54_02710: PAS domain-containing sensor histidine kinase [K07716; EC 2.7.13.3]
- A8A54_02530: PAS domain-containing sensor histidine kinase [K11357; EC 2.7.13.3]
- A8A54_13025: two-component system response regulator [K11443]
- A8A54_05385: RIP metalloprotease RseP [K11749; EC 3.4.24.-]
- A8A54_02290: modification methylase [K13581; EC 2.1.1.72]
- A8A54_07525: DNA-binding response regulator [K13584]
- A8A54_04800: hybrid sensor histidine kinase/response regulator [K13587; EC 2.7.13.3]
- A8A54_07520: histidine phosphotransferase [K13588]
- A8A54_11335: MFS transporter [K13589]
